Glutathione biosynthesis in Colwellia ponticola

Class: Sulfur metabolism. Proteins placed by automatic annotation (unreviewed entries).

Sub-pathway: glutathione from L-cysteine and L-glutamate
Step 1 of 2: glutamate--cysteine ligase (EC 6.3.2.2). Genes: FCS21_16665 (A0A8H2PL65), gshA (FCS21_00160, A0A8H2PMX9)
  L-cysteine + L-glutamate + ATP = gamma-L-glutamyl-L-cysteine + ADP + phosphate + H(+) [RHEA:13285]
Step 2 of 2: glutathione synthase (EC 6.3.2.3). Genes: gshB (FCS21_14275, A0A8H2JJB9), gshB (FCS21_14885, A0A8H2PLH8)
  gamma-L-glutamyl-L-cysteine + glycine + ATP = glutathione + ADP + phosphate + H(+) [RHEA:13557]
